Pathway: Ubiquinone and other terpenoid-quinone biosynthesis - Cereibacter sphaeroides KD131
KEGG pathway rsk00130
Organism: Cereibacter sphaeroides KD131 (Prokaryotes > Bacteria > Alphaproteobacteria > Cereibacter)
Projected from a reference pathway through KEGG orthologs, so not all of it need apply to this organism.
Class: Metabolism > Metabolism of cofactors and vitamins

Ubiquinone (UQ), also called coenzyme Q, and plastoquinone (PQ) are electron carriers in oxidative phosphorylation and photosynthesis, respectively. The quinoid nucleus of ubiquinone is derived from the shikimate pathway; 4-hydroxybenzoate is directly formed from chorismate in bacteria, while it can be formed from either chorismate or tyrosine in yeast. The following biosynthesis of terpenoid moiety involves reactions of prenylation, decarboxylation, and three hydroxylations alternating with three methylations. The order of these reactions are somewhat different between bacteria and yeast. Phylloquinone (vitamin K1), menaquinone (vitamin K2), and tocopherol (vitamin E) are fat-soluble vitamins. Phylloquinone is a compound present in all photosynthetic plants serving as a cofactor for photosystem I-mediated electron transport. Menaquinone is an obligatory component of the electron-transfer pathway in bacteria.

Ubiquinone biosynthesis, O2-independent, prokaryotes, chorismate (+ polyprenyl-PP) => ubiquinol (module M00989, partly present)
Step 1: Chorismate <=> 4-Hydroxybenzoate. Reaction R01302. No gene is listed for this step.
Step 2: 4-Hydroxybenzoate + all-trans-Polyprenyl diphosphate => 4-Hydroxy-3-polyprenylbenzoate. all-trans-Polyprenyl diphosphate + 4-Hydroxybenzoate <=> 4-Hydroxy-3-polyprenylbenzoate + Diphosphate (R05000, EC 2.5.1.39). Catalysed by 4-hydroxybenzoate polyprenyltransferase: RSKD131_2400.
Step 3: 4-Hydroxy-3-polyprenylbenzoate => 2-Polyprenylphenol. 2-Polyprenylphenol + CO2 <=> 4-Hydroxy-3-polyprenylbenzoate (R04985, EC 4.1.1.98). Catalysed by 4-hydroxy-3-polyprenylbenzoate decarboxylase: RSKD131_1799; flavin prenyltransferase: RSKD131_1800.
Step 4: 2-Polyprenylphenol => 2-Polyprenyl-6-hydroxyphenol. 2-Polyprenylphenol + Prephenate + Acceptor <=> 2-Polyprenyl-6-hydroxyphenol + Phenylpyruvate + CO2 + Reduced acceptor (R13439, EC 1.97.1.15). Catalysed by 2-(all-trans-polyprenyl)phenol 6-hydroxylase (prephenate) UbiU: RSKD131_1797; 2-(all-trans-polyprenyl)phenol 6-hydroxylase (prephenate) UbiV: RSKD131_1796.
Step 5: 2-Polyprenyl-6-hydroxyphenol => 2-Polyprenyl-6-methoxyphenol. 2-Polyprenyl-6-hydroxyphenol + S-Adenosyl-L-methionine <=> 2-Polyprenyl-6-methoxyphenol + S-Adenosyl-L-homocysteine (R08769, EC 2.1.1.222). Catalysed by 2-polyprenyl-6-hydroxyphenyl methylase / 3-demethylubiquinone-9 3-methyltransferase: RSKD131_2572.
Step 6: 2-Polyprenyl-6-methoxyphenol => 2-Methoxy-6-all-trans-polyprenyl-1,4-benzoquinol. 2-Polyprenyl-6-methoxyphenol + Prephenate + Acceptor <=> 2-Methoxy-6-all-trans-polyprenyl-1,4-benzoquinol + Phenylpyruvate + CO2 + Reduced acceptor (R13440, EC 1.97.1.15). Catalysed by 2-(all-trans-polyprenyl)phenol 6-hydroxylase (prephenate) UbiU: RSKD131_1797; 2-(all-trans-polyprenyl)phenol 6-hydroxylase (prephenate) UbiV: RSKD131_1796.
Step 7: 2-Methoxy-6-all-trans-polyprenyl-1,4-benzoquinol => 5-Methoxy-2-methyl-3-(all-trans-polyprenyl)benzene-1,4-diol. S-Adenosyl-L-methionine + 2-Methoxy-6-all-trans-polyprenyl-1,4-benzoquinol <=> S-Adenosyl-L-homocysteine + 5-Methoxy-2-methyl-3-(all-trans-polyprenyl)benzene-1,4-diol (R09737, EC 2.1.1.201). Catalysed by demethylmenaquinone methyltransferase / 2-methoxy-6-polyprenyl-1,4-benzoquinol methylase: RSKD131_2738.
Step 8: 5-Methoxy-2-methyl-3-(all-trans-polyprenyl)benzene-1,4-diol => 3-Demethylubiquinol. 5-Methoxy-2-methyl-3-(all-trans-polyprenyl)benzene-1,4-diol + Prephenate + Acceptor <=> 3-Demethylubiquinol + Phenylpyruvate + CO2 + Reduced acceptor (R13441, EC 1.97.1.15). Catalysed by 2-(all-trans-polyprenyl)phenol 6-hydroxylase (prephenate) UbiU: RSKD131_1797; 2-(all-trans-polyprenyl)phenol 6-hydroxylase (prephenate) UbiV: RSKD131_1796.
Step 9: 3-Demethylubiquinol => Ubiquinol. S-Adenosyl-L-methionine + 3-Demethylubiquinol <=> S-Adenosyl-L-homocysteine + Ubiquinol (R12657, EC 2.1.1.64). Catalysed by 2-polyprenyl-6-hydroxyphenyl methylase / 3-demethylubiquinone-9 3-methyltransferase: RSKD131_2572.

Further reactions
* Demethylmenaquinol => Menaquinol. Demethylmenaquinol + S-Adenosyl-L-methionine <=> Menaquinol + S-Adenosyl-L-homocysteine (R09736, EC 2.1.1.163). Catalysed by demethylmenaquinone methyltransferase / 2-methoxy-6-polyprenyl-1,4-benzoquinol methylase: RSKD131_2738.
* 2-Polyprenyl-6-methoxyphenol => 2-Methoxy-6-all-trans-polyprenyl-1,4-benzoquinol. 2-Polyprenyl-6-methoxyphenol + Oxygen <=> 2-Methoxy-6-all-trans-polyprenyl-1,4-benzoquinol + H2O (R12658, EC 1.14.13.-). Catalysed by 2-octaprenyl-6-methoxyphenol hydroxylase: RSKD131_0179, RSKD131_2884.
* Phylloquinone => Phylloquinol. Phylloquinone + NADH + H+ <=> Phylloquinol + NAD+ (R03816, EC 1.6.5.2). Catalysed by NAD(P)H dehydrogenase (quinone): RSKD131_4287; NAD(P)H dehydrogenase (quinone): RSKD131_0661.
* Menaquinone => Menaquinol. Menaquinone + H+ + NADH <=> Menaquinol + NAD+ (R02964, EC 1.6.5.2). Catalysed by NAD(P)H dehydrogenase (quinone): RSKD131_4287; NAD(P)H dehydrogenase (quinone): RSKD131_0661.
* 2-Polyprenyl-6-methoxyphenol + Oxygen <=> 2-Polyprenyl-6-methoxy-1,4-benzoquinone + H2O (R08773, EC 1.14.13.-). Catalysed by 2-octaprenyl-6-methoxyphenol hydroxylase: RSKD131_0179, RSKD131_2884.
* 2-Polyprenyl-6-methoxy-1,4-benzoquinone + S-Adenosyl-L-methionine <=> 2-Polyprenyl-3-methyl-6-methoxy-1,4-benzoquinone + S-Adenosyl-L-homocysteine (R08774). Catalysed by demethylmenaquinone methyltransferase / 2-methoxy-6-polyprenyl-1,4-benzoquinol methylase: RSKD131_2738.

Other genes on the map
* RSKD131_1798: Hypothetical Protein [K24843]

Compounds on the reference map, across all species
L-Tyrosine; 4-Hydroxybenzoate; p-Coumaroyl-CoA; Chorismate; Geranyl diphosphate; Geranylgeranyl diphosphate; Ubiquinone; trans-Cinnamate; Homogentisate; 4-Coumarate; Menaquinone; Isochorismate; 3-(4-Hydroxyphenyl)pyruvate; all-trans-Hexaprenyl diphosphate; Ubiquinone-9; Phylloquinone; alpha-Tocopherol; gamma-Tocopherol; 2-Succinylbenzoate; 4-Hydroxybenzoyl-CoA; 2-Succinylbenzoyl-CoA; Phylloquinol; 1,4-Dihydroxy-2-naphthoate; 3-(4-Hydroxyphenyl)lactate; 3-Nonaprenyl-4-hydroxybenzoate; 4-(beta-D-Glucosyloxy)benzoate; all-trans-Nonaprenyl diphosphate; all-trans-Octaprenyl diphosphate; 3-Hexaprenyl-4,5-dihydroxybenzoate; 3-Hexaprenyl-4-hydroxy-5-methoxybenzoate; Phytyl diphosphate; 2-Hexaprenyl-6-methoxyphenol; 2-Hexaprenyl-6-methoxy-1,4-benzoquinone; 2-Hexaprenyl-3-methyl-6-methoxy-1,4-benzoquinone; 2-Hexaprenyl-3-methyl-5-hydroxy-6-methoxy-1,4-benzoquinone; 2-Polyprenylphenol; 3-Octaprenyl-4-hydroxybenzoate; 2-Octaprenylphenol; 2-Octaprenyl-6-hydroxyphenol; 2-Octaprenyl-6-methoxyphenol; 2-Octaprenyl-6-methoxy-1,4-benzoquinone; 2-Octaprenyl-3-methyl-6-methoxy-1,4-benzoquinone; 2-Octaprenyl-3-methyl-5-hydroxy-6-methoxy-1,4-benzoquinone; (1R,6R)-6-Hydroxy-2-succinylcyclohexa-2,4-diene-1-carboxylate; 2-Demethylmenaquinone; Menaquinol; all-trans-Polyprenyl diphosphate; 4-Hydroxy-3-polyprenylbenzoate; Vitamin K1 epoxide; Spirodilactone; Geranylhydroquinone; 2-Phytyl-1,4-naphthoquinone; 3-Hexaprenyl-4-hydroxybenzoate; delta-Tocopherol; beta-Tocopherol; alpha-Tocotrienol; beta-Tocotrienol; gamma-Tocotrienol; delta-Tocotrienol; 1,4-Dihydroxy-2-naphthoyl-CoA; 2-Methyl-6-phytylquinol; 2,3-Dimethyl-5-phytylquinol; 2-Succinyl-5-enolpyruvyl-6-hydroxy-3-cyclohexene-1-carboxylate; Plastoquinol-9; Futalosine; Dehypoxanthine futalosine; Cyclic dehypoxanthine futalosine; 1,4-Dihydroxy-6-naphthoate; Shikonin; all-trans-Decaprenyl diphosphate; 2-Polyprenyl-6-hydroxyphenol; 2-Polyprenyl-6-methoxyphenol; 3,4-Dihydroxy-5-polyprenylbenzoate; 3-Methoxy-4-hydroxy-5-polyprenylbenzoate; 2-Polyprenyl-6-methoxy-1,4-benzoquinone; 2-Polyprenyl-3-methyl-6-methoxy-1,4-benzoquinone; 2-Polyprenyl-3-methyl-5-hydroxy-6-methoxy-1,4-benzoquinone; Ubiquinone-6; Ubiquinone-8; 2-Methyl-6-solanyl-1,4-benzoquinol; Geranyl-hydroxybenzoate; 3''-Hydroxy-geranylhydroquinone; Deoxyshikonin; Dihydroechinofuran; Dihydroshikonofuran; 2,3-Epoxymenaquinone; 6-Geranylgeranyl-2-methylbenzene-1,4-diol; 6-Geranylgeranyl-2,3-dimethylbenzene-1,4-diol; 3-[(1-Carboxyvinyl)oxy]benzoate; 6-Amino-6-deoxyfutalosine
